Organism: Nannizzia gypsea CBS 118893. Proteins placed by automatic annotation (unreviewed entries).

Sub-pathway: sirohydrochlorin from precorrin-2
Step 1 of 1: precorrin-2 dehydrogenase (EC 1.3.1.76). Genes: MGYG_02535 (E4UN09)
  precorrin-2 + NAD(+) = sirohydrochlorin + NADH + 2 H(+) [RHEA:15613]

Pathway: siroheme biosynthesis (porphyrin-containing compound metabolism) in Nannizzia gypsea CBS 118893.
